Protein translocation > nucleus > nucleocytoplasmic transport > nuclear pore complex (NPC) > outer ring > scaffold nucleoporin (NUP96/MOS3)
Oropetium thomaeum, MapMan bin assignment (PLAZA 5.0)

Identifier: 23.5.1.1.1.4
Parent bin: Protein translocation > nucleus > nucleocytoplasmic transport > nuclear pore complex (NPC) > outer ring

Genes assigned to this bin (1):
- Ot_Chr4_g00228
